# Glutathione metabolism - Cloacibacterium normanense
KEGG pathway cnr00480
Organism: Cloacibacterium normanense (Prokaryotes > Bacteria > Bacteroidota > Cloacibacterium)
Projected from a reference pathway through KEGG orthologs, so not all of it need apply to this organism.
Only part of this genome's gene assignments is listed here.
Class: Metabolism > Metabolism of other amino acids

Reactions:
* Glutathione => Glutathione disulfide. Hydrogen peroxide + 2 Glutathione <=> Glutathione disulfide + 2 H2O (R00274, EC 1.11.1.9). Catalysed by glutathione peroxidase: EB819_07490.
* Glutathione => Cys-Gly + L-Glutamate. Glutathione + H2O <=> Cys-Gly + L-Glutamate (R00494, EC 3.4.19.13). Catalysed by gamma-glutamyltranspeptidase / glutathione hydrolase: ggt (EB819_06230).
* Cys-Gly => Glycine + L-Cysteine. Cys-Gly + H2O <=> L-Cysteine + Glycine (R00899, EC 3.4.11.2). Catalysed by aminopeptidase N: EB819_08000.
* Glutathione + L-Amino acid => (5-L-Glutamyl)-L-amino acid + Cys-Gly. Glutathione + L-Amino acid <=> Cys-Gly + (5-L-Glutamyl)-L-amino acid (R01262, EC 2.3.2.2). Catalysed by gamma-glutamyltranspeptidase / glutathione hydrolase: ggt.
* R-S-Glutathione => R-S-Cysteinylglycine + L-Glutamate. R-S-Glutathione + H2O <=> R-S-Cysteinylglycine + L-Glutamate (R03916, EC 2.3.2.2). Catalysed by gamma-glutamyltranspeptidase / glutathione hydrolase: ggt.
* R-S-Cysteinylglycine => S-Substituted L-cysteine + Glycine. R-S-Cysteinylglycine + H2O <=> S-Substituted L-cysteine + Glycine (R04951, EC 3.4.11.2). Catalysed by aminopeptidase N: EB819_08000.
* NADP+ => NADPH. Isocitrate + NADP+ <=> 2-Oxoglutarate + CO2 + NADPH + H+ (R00267, EC 1.1.1.42). Catalysed by isocitrate dehydrogenase: EB819_03670.
